Riboflavin biosynthesis in Lichtheimia corymbifera JMRC:FSU:9682

Class: Cofactor biosynthesis. Proteins placed by automatic annotation (unreviewed entries).

Sub-pathway: riboflavin from 2-hydroxy-3-oxobutyl phosphate and 5-amino-6-(D-ribitylamino)uracil
Step 1 of 2: 6,7-dimethyl-8-ribityllumazine synthase (EC 2.5.1.78). Genes: LCOR_11641.1 (A0A068SFT3)
  (2S)-2-hydroxy-3-oxobutyl phosphate + 5-amino-6-(D-ribitylamino)uracil = 6,7-dimethyl-8-(1-D-ribityl)lumazine + phosphate + 2 H2O + H(+) [RHEA:26152]
